Pathway: Inositol phosphate metabolism - Chroicocephalus ridibundus (black-headed gull)
KEGG pathway crid00562
Organism: Chroicocephalus ridibundus (black-headed gull) (Eukaryotes > Animals > Birds > other Neoaves)
Genes are placed on KEGG's reference pathway by orthology. The organism may not use every step.
Only part of this genome's gene assignments is listed here.
Class: Metabolism > Carbohydrate metabolism

[Inositol phosphate metabolism, PI=> PIP2 => Ins(1,4,5)P3 => Ins(1,3,4,5)P4 (module M00130, complete in this genome)]
Step 1: 1-Phosphatidyl-D-myo-inositol => 1-Phosphatidyl-1D-myo-inositol 4-phosphate. ATP + 1-Phosphatidyl-D-myo-inositol <=> ADP + 1-Phosphatidyl-1D-myo-inositol 4-phosphate (R03361, EC 2.7.1.67). Catalysed by phosphatidylinositol 4-kinase A: PI4KA (134522810); phosphatidylinositol 4-kinase type 2: PI4K2B (134516207), PI4K2A (134516917); phosphatidylinositol 4-kinase B: PI4KB (134525774).
Step 2: 1-Phosphatidyl-1D-myo-inositol 4-phosphate => 1-Phosphatidyl-D-myo-inositol 4,5-bisphosphate. ATP + 1-Phosphatidyl-1D-myo-inositol 4-phosphate <=> ADP + 1-Phosphatidyl-D-myo-inositol 4,5-bisphosphate (R03469, EC 2.7.1.68). Catalysed by 1-phosphatidylinositol-4-phosphate 5-kinase: PIP5K1B (134508660), PIP5K1A (134525987), PIP5K1C (134526159).
Step 3: 1-Phosphatidyl-D-myo-inositol 4,5-bisphosphate => D-myo-Inositol 1,4,5-trisphosphate. 1-Phosphatidyl-D-myo-inositol 4,5-bisphosphate + H2O <=> D-myo-Inositol 1,4,5-trisphosphate + 1,2-Diacyl-sn-glycerol (R03435, EC 3.1.4.11). Catalysed by phosphatidylinositol phospholipase C, gamma-1: 134512293, PLCG1 (134522622); phosphatidylinositol phospholipase C, delta: PLCD1 (134511014), PLCD4 (134518211), PLCD3 (134524310); phosphatidylinositol phospholipase C, beta: PLCB1 (134513993), PLCB4 (134513994), PLCB2 (134514681); phosphatidylinositol phospholipase C, gamma-2: PLCG2 (134515581); phosphatidylinositol phospholipase C, epsilon: PLCE1 (134516927); phosphatidylinositol phospholipase C, zeta: PLCZ1 (134510192); phosphatidylinositol phospholipase C, eta: PLCH1 (134517645), PLCH2 (134524068).
Step 4: D-myo-Inositol 1,4,5-trisphosphate => 1D-myo-Inositol 1,3,4,5-tetrakisphosphate. ATP + D-myo-Inositol 1,4,5-trisphosphate <=> ADP + 1D-myo-Inositol 1,3,4,5-tetrakisphosphate (R03433, EC 2.7.1.127). Catalysed by 1D-myo-inositol-triphosphate 3-kinase: ITPKA (134509150), ITPKB (134512640).

[Inositol phosphate metabolism, Ins(1,3,4,5)P4 => Ins(1,3,4)P3 => myo-inositol (module M00131, complete in this genome)]
Step 1: 1D-myo-Inositol 1,3,4,5-tetrakisphosphate => 1D-myo-Inositol 1,3,4-trisphosphate. 1D-myo-Inositol 1,3,4,5-tetrakisphosphate + H2O <=> 1D-myo-Inositol 1,3,4-trisphosphate + Orthophosphate (R03430, EC 3.1.3.56). Catalysed by inositol polyphosphate 5-phosphatase INPP5A: INPP5A (134517452); inositol polyphosphate 5-phosphatase INPP5J/K: INPP5K (134518276), INPP5J (134522920).
Step 2: 1D-myo-Inositol 1,3,4-trisphosphate => D-myo-Inositol 3,4-bisphosphate. 1D-myo-Inositol 1,3,4-trisphosphate + H2O <=> D-myo-Inositol 3,4-bisphosphate + Orthophosphate (R03427, EC 3.1.3.57). Catalysed by inositol polyphosphate 1-phosphatase: INPP1 (134526867).
Step 3: D-myo-Inositol 3,4-bisphosphate => 1D-myo-Inositol 3-phosphate. D-myo-Inositol 3,4-bisphosphate + H2O <=> 1D-myo-Inositol 3-phosphate + Orthophosphate (R04372, EC 3.1.3.66). Catalysed by inositol polyphosphate-4-phosphatase: INPP4B (134515946), INPP4A (134517842).
Step 4: 1D-myo-Inositol 3-phosphate => myo-Inositol. 1D-myo-Inositol 3-phosphate + H2O <=> myo-Inositol + Orthophosphate (R01187, EC 3.1.3.25). Catalysed by myo-inositol-1(or 4)-monophosphatase: IMPA2 (134511871), IMPA1 (134512080).

[Inositol phosphate metabolism, Ins(1,3,4)P3 => phytate (module M00132, complete in this genome)]
Step 1: 1D-myo-Inositol 1,3,4-trisphosphate => 1D-myo-Inositol 1,3,4,6-tetrakisphosphate. ATP + 1D-myo-Inositol 1,3,4-trisphosphate <=> ADP + 1D-myo-Inositol 1,3,4,6-tetrakisphosphate (R03429, EC 2.7.1.159). Catalysed by inositol-1,3,4-trisphosphate 5/6-kinase / inositol-tetrakisphosphate 1-kinase: ITPK1 (134514598).
Step 2: 1D-myo-Inositol 1,3,4,6-tetrakisphosphate => 1D-myo-Inositol 1,3,4,5,6-pentakisphosphate. ATP + 1D-myo-Inositol 1,3,4,6-tetrakisphosphate <=> ADP + 1D-myo-Inositol 1,3,4,5,6-pentakisphosphate (R03478, EC 2.7.1.140). Catalysed by inositol-polyphosphate multikinase: IPMK (134517693).
Step 3: 1D-myo-Inositol 1,3,4,5,6-pentakisphosphate => Phytic acid. Phytic acid + ADP <=> 1D-myo-Inositol 1,3,4,5,6-pentakisphosphate + ATP (R05202, EC 2.7.1.158). Catalysed by inositol-pentakisphosphate 2-kinase: IPPK (134521536).

[Further reactions]
1-Phosphatidyl-D-myo-inositol => Inositol 1-phosphate. 1-Phosphatidyl-D-myo-inositol + H2O <=> Inositol 1-phosphate + 1,2-Diacyl-sn-glycerol (R03332, EC 3.1.4.11, 4.6.1.13). Catalysed by phosphatidylinositol phospholipase C, gamma-1: 134512293, PLCG1; 1-phosphatidylinositol phosphodiesterase: 134520126; phosphatidylinositol phospholipase C, delta: PLCD1, PLCD4, PLCD3; phosphatidylinositol phospholipase C, beta: PLCB1, PLCB4, PLCB2; phosphatidylinositol phospholipase C, gamma-2: PLCG2; phosphatidylinositol phospholipase C, epsilon: PLCE1; phosphatidylinositol phospholipase C, zeta: PLCZ1; phosphatidylinositol phospholipase C, eta: PLCH1, PLCH2.
Inositol 1-phosphate => myo-Inositol. Inositol 1-phosphate + H2O <=> myo-Inositol + Orthophosphate (R01185, EC 3.1.3.25). Catalysed by myo-inositol-1(or 4)-monophosphatase: IMPA2, IMPA1.
3-Oxopropanoate => Acetyl-CoA. 3-Oxopropanoate + CoA + NAD+ <=> Acetyl-CoA + CO2 + NADH + H+ (R00705, EC 1.2.1.18, 1.2.1.27). Catalysed by malonate-semialdehyde dehydrogenase (acetylating) / methylmalonate-semialdehyde dehydrogenase: ALDH6A1 (134514063).
3-Oxopropanoate => Acetyl-CoA. 3-Oxopropanoate + CoA + NADP+ <=> Acetyl-CoA + CO2 + NADPH + H+ (R00706, EC 1.2.1.18). Catalysed by malonate-semialdehyde dehydrogenase (acetylating) / methylmalonate-semialdehyde dehydrogenase: ALDH6A1.
Glycerone phosphate => D-Glyceraldehyde 3-phosphate. D-Glyceraldehyde 3-phosphate <=> Glycerone phosphate (R01015, EC 5.3.1.1). Catalysed by triosephosphate isomerase (TIM): TPI1 (134524074).
myo-Inositol => D-Glucuronate. myo-Inositol + Oxygen <=> D-Glucuronate + H2O (R01184, EC 1.13.99.1). Catalysed by inositol oxygenase: MIOX (134511158).
1-Phosphatidyl-D-myo-inositol => 1-Phosphatidyl-1D-myo-inositol 3-phosphate. ATP + 1-Phosphatidyl-D-myo-inositol <=> ADP + 1-Phosphatidyl-1D-myo-inositol 3-phosphate (R03362, EC 2.7.1.137, 2.7.1.154). Catalysed by phosphatidylinositol 3-kinase: PIK3C3 (134508281); phosphatidylinositol-4-phosphate 3-kinase: PIK3C2G (134510199), PIK3C2A (134514201), PIK3C2B (134525606).
1-Phosphatidyl-1D-myo-inositol 3-phosphate => 1-Phosphatidyl-D-myo-inositol. 1-Phosphatidyl-1D-myo-inositol 3-phosphate + H2O <=> 1-Phosphatidyl-D-myo-inositol + Orthophosphate (R03363, EC 3.1.3.64, 3.1.3.67). Catalysed by myotubularin: MTM1 (134520466); phosphatidylinositol-3,4,5-trisphosphate 3-phosphatase and dual-specificity protein phosphatase PTEN: PTEN (134517088).
Phosphatidylinositol-3,4,5-trisphosphate => 1-Phosphatidyl-D-myo-inositol 4,5-bisphosphate. Phosphatidylinositol-3,4,5-trisphosphate + H2O <=> 1-Phosphatidyl-D-myo-inositol 4,5-bisphosphate + Orthophosphate (R04513, EC 3.1.3.67). Catalysed by phosphatidylinositol-3,4,5-trisphosphate 3-phosphatase and dual-specificity protein phosphatase PTEN: PTEN.
1-Phosphatidyl-D-myo-inositol 4,5-bisphosphate => 1-Phosphatidyl-1D-myo-inositol 4-phosphate. 1-Phosphatidyl-D-myo-inositol 4,5-bisphosphate + H2O <=> 1-Phosphatidyl-1D-myo-inositol 4-phosphate + Orthophosphate (R04404, EC 3.1.3.36). Catalysed by inositol polyphosphate 5-phosphatase INPP5B/F: OCRL (134521234), INPP5B (134525240); inositol polyphosphate 5-phosphatase INPP5E: INPP5E (134523720); synaptojanin: SYNJ2 (134513165), SYNJ1 (134520769).
1-Phosphatidyl-1D-myo-inositol 4-phosphate => 1-Phosphatidyl-1D-myo-inositol 3,4-bisphosphate. ATP + 1-Phosphatidyl-1D-myo-inositol 4-phosphate <=> ADP + 1-Phosphatidyl-1D-myo-inositol 3,4-bisphosphate (R05795, EC 2.7.1.154). Catalysed by phosphatidylinositol-4-phosphate 3-kinase: PIK3C2G, PIK3C2A, PIK3C2B.
1-Phosphatidyl-1D-myo-inositol 3,4-bisphosphate => 1-Phosphatidyl-1D-myo-inositol 3-phosphate. 1-Phosphatidyl-1D-myo-inositol 3,4-bisphosphate + H2O <=> 1-Phosphatidyl-1D-myo-inositol 3-phosphate + Orthophosphate (R07299, EC 3.1.3.66). Catalysed by inositol polyphosphate-4-phosphatase: INPP4B, INPP4A.
1-Phosphatidyl-1D-myo-inositol 3-phosphate => 1-Phosphatidyl-1D-myo-inositol 3,5-bisphosphate. ATP + 1-Phosphatidyl-1D-myo-inositol 3-phosphate <=> ADP + 1-Phosphatidyl-1D-myo-inositol 3,5-bisphosphate (R05802, EC 2.7.1.150). Catalysed by 1-phosphatidylinositol-3-phosphate 5-kinase: PIKFYVE (134518608).
1-Phosphatidyl-1D-myo-inositol 3,5-bisphosphate => 1-Phosphatidyl-1D-myo-inositol 5-phosphate. 1-Phosphatidyl-1D-myo-inositol 3,5-bisphosphate + H2O <=> 1-Phosphatidyl-1D-myo-inositol 5-phosphate + Orthophosphate (R10928, EC 3.1.3.95). Catalysed by myotubularin: MTM1; myotubularin-related protein 1/2: MTMR2 (134513252), MTMR1 (134520464); myotubularin-related protein 3/4: MTMR4 (134518229), MTMR3 (134522728); myotubularin-related protein 6/7/8: MTMR6 (134514107), MTMR7 (134516037), 134520692, 134520747; myotubularin-related protein 14: MTMR14 (134521365).
1-Phosphatidyl-1D-myo-inositol 5-phosphate => 1-Phosphatidyl-D-myo-inositol 4,5-bisphosphate. ATP + 1-Phosphatidyl-1D-myo-inositol 5-phosphate <=> ADP + 1-Phosphatidyl-D-myo-inositol 4,5-bisphosphate (R05803, EC 2.7.1.149). Catalysed by 1-phosphatidylinositol-5-phosphate 4-kinase: PIP4K2A (134511141), PIP4K2B (134524543), PIP4K2C (134526910).
1-Phosphatidyl-D-myo-inositol 4,5-bisphosphate => Phosphatidylinositol-3,4,5-trisphosphate. ATP + 1-Phosphatidyl-D-myo-inositol 4,5-bisphosphate <=> ADP + Phosphatidylinositol-3,4,5-trisphosphate (R04545, EC 2.7.1.153). Catalysed by phosphatidylinositol-4,5-bisphosphate 3-kinase catalytic subunit alpha/beta/delta: PIK3CB (134517495), PIK3CA (134517747), PIK3CD (134524147); phosphatidylinositol-4,5-bisphosphate 3-kinase catalytic subunit gamma: PIK3CG (134510307).
Phosphatidylinositol-3,4,5-trisphosphate => 1-Phosphatidyl-1D-myo-inositol 3,4-bisphosphate. Phosphatidylinositol-3,4,5-trisphosphate + H2O <=> 1-Phosphatidyl-1D-myo-inositol 3,4-bisphosphate + Orthophosphate (R09827, EC 3.1.3.36, 3.1.3.86). Catalysed by inositol polyphosphate 5-phosphatase INPP5B/F: OCRL, INPP5B; phosphatidylinositol-3,4,5-trisphosphate 5-phosphatase 1: INPP5D (134517587); phosphatidylinositol-3,4,5-trisphosphate 5-phosphatase 2: INPPL1 (134512594), 134521056; inositol polyphosphate 5-phosphatase INPP5E: INPP5E; synaptojanin: SYNJ2, SYNJ1.
1-Phosphatidyl-1D-myo-inositol 3,5-bisphosphate => 1-Phosphatidyl-1D-myo-inositol 3-phosphate. 1-Phosphatidyl-1D-myo-inositol 3,5-bisphosphate + H2O <=> 1-Phosphatidyl-1D-myo-inositol 3-phosphate + Orthophosphate (R12124, EC 3.1.3.-). Catalysed by phosphatidylinositol 3,5-bisphosphate 5-phosphatase: FIG4 (134513315).
1-Phosphatidyl-1D-myo-inositol 4-phosphate => 1-Phosphatidyl-D-myo-inositol. 1-Phosphatidyl-1D-myo-inositol 4-phosphate + H2O <=> 1-Phosphatidyl-D-myo-inositol + Orthophosphate (R11680, EC 3.1.3.-). Catalysed by phosphatidylinositol 4-phosphatase: SACM1L (134511439); phosphatidylinositol 4-phosphatase: INPP5F (134517397).
D-myo-Inositol 1,4,5-trisphosphate => 1D-myo-Inositol 1,4-bisphosphate. D-myo-Inositol 1,4,5-trisphosphate + H2O <=> 1D-myo-Inositol 1,4-bisphosphate + Orthophosphate (R03394, EC 3.1.3.56). Catalysed by inositol polyphosphate 5-phosphatase INPP5A: INPP5A; inositol polyphosphate 5-phosphatase INPP5J/K: INPP5K, INPP5J.
1D-myo-Inositol 1,4-bisphosphate => myo-Inositol 4-phosphate. 1D-myo-Inositol 1,4-bisphosphate + H2O <=> myo-Inositol 4-phosphate + Orthophosphate (R03393, EC 3.1.3.57). Catalysed by inositol polyphosphate 1-phosphatase: INPP1.
myo-Inositol 4-phosphate => myo-Inositol. myo-Inositol 4-phosphate + H2O <=> myo-Inositol + Orthophosphate (R01186, EC 3.1.3.25). Catalysed by myo-inositol-1(or 4)-monophosphatase: IMPA2, IMPA1.
D-myo-Inositol 1,4,5-trisphosphate => 1D-myo-Inositol 1,4,5,6-tetrakisphosphate. ATP + D-myo-Inositol 1,4,5-trisphosphate <=> ADP + 1D-myo-Inositol 1,4,5,6-tetrakisphosphate (R05800, EC 2.7.1.151). Catalysed by inositol-polyphosphate multikinase: IPMK.
1D-myo-Inositol 1,4,5,6-tetrakisphosphate => 1D-myo-Inositol 1,3,4,5,6-pentakisphosphate. ATP + 1D-myo-Inositol 1,4,5,6-tetrakisphosphate <=> ADP + 1D-myo-Inositol 1,3,4,5,6-pentakisphosphate (R05801, EC 2.7.1.151). Catalysed by inositol-polyphosphate multikinase: IPMK.
1D-myo-Inositol 1,3,4,5-tetrakisphosphate => D-myo-Inositol 1,4,5-trisphosphate. 1D-myo-Inositol 1,3,4,5-tetrakisphosphate + H2O <=> D-myo-Inositol 1,4,5-trisphosphate + Orthophosphate (R03434, EC 3.1.3.62). Catalysed by multiple inositol-polyphosphate phosphatase / 2,3-bisphosphoglycerate 3-phosphatase: MINPP1 (134517630).
1D-myo-Inositol 1,3,4-trisphosphate => 1D-myo-Inositol 1,3,4,5-tetrakisphosphate. ATP + 1D-myo-Inositol 1,3,4-trisphosphate <=> ADP + 1D-myo-Inositol 1,3,4,5-tetrakisphosphate (R03428, EC 2.7.1.159). Catalysed by inositol-1,3,4-trisphosphate 5/6-kinase / inositol-tetrakisphosphate 1-kinase: ITPK1.
Phytic acid => 1-Diphosinositol pentakisphosphate. ATP + Phytic acid <=> ADP + 1-Diphosinositol pentakisphosphate (R05799, EC 2.7.4.24). Catalysed by inositol-hexakisphosphate/diphosphoinositol-pentakisphosphate 1-kinase: PPIP5K2 (134508996), PPIP5K1 (134520439).
1-Diphosinositol pentakisphosphate => 1D-myo-Inositol 1,5-bis(diphosphate) 2,3,4,6-tetrakisphosphate. ATP + 1-Diphosinositol pentakisphosphate <=> ADP + 1D-myo-Inositol 1,5-bis(diphosphate) 2,3,4,6-tetrakisphosphate (R10548, EC 2.7.4.21). Catalysed by inositol-hexakisphosphate 5-kinase: IP6K2 (134521478), IP6K1 (134521494), IP6K3 (134525555).
Phytic acid => 5-PP-InsP5. ATP + Phytic acid <=> ADP + 5-PP-InsP5 (R09087, EC 2.7.4.21). Catalysed by inositol-hexakisphosphate 5-kinase: IP6K2, IP6K1, IP6K3.
5-PP-InsP5 => 1D-myo-Inositol 1,5-bis(diphosphate) 2,3,4,6-tetrakisphosphate. ATP + 5-PP-InsP5 <=> ADP + 1D-myo-Inositol 1,5-bis(diphosphate) 2,3,4,6-tetrakisphosphate (R08964, EC 2.7.4.24). Catalysed by inositol-hexakisphosphate/diphosphoinositol-pentakisphosphate 1-kinase: PPIP5K2, PPIP5K1.
D-myo-Inositol 1,3-bisphosphate => Inositol 1-phosphate. D-myo-Inositol 1,3-bisphosphate + H2O <=> Inositol 1-phosphate + Orthophosphate (R03330, EC 3.1.3.64). Catalysed by myotubularin: MTM1.
1D-myo-Inositol 3,4,5,6-tetrakisphosphate <=> 1D-myo-Inositol 1,3,4,5,6-pentakisphosphate. ATP + 1D-myo-Inositol 3,4,5,6-tetrakisphosphate <=> ADP + 1D-myo-Inositol 1,3,4,5,6-pentakisphosphate (R03479, EC 2.7.1.134). Catalysed by inositol-1,3,4-trisphosphate 5/6-kinase / inositol-tetrakisphosphate 1-kinase: ITPK1.
D-Glucose 6-phosphate <=> 1D-myo-Inositol 3-phosphate (R07324, EC 5.5.1.4). Catalysed by myo-inositol-1-phosphate synthase: ISYNA1 (134526441).

[Modules complete in this genome]
Inositol phosphate metabolism, PI=> PIP2 => Ins(1,4,5)P3 => Ins(1,3,4,5)P4 (M00130)
Inositol phosphate metabolism, Ins(1,3,4,5)P4 => Ins(1,3,4)P3 => myo-inositol (M00131)
Inositol phosphate metabolism, Ins(1,3,4)P3 => phytate (M00132)
